A KEGG organism pathway
Organism: Clostridium chauvoei (Prokaryotes > Bacteria > Clostridia > Clostridium)
Projected from a reference pathway through KEGG orthologs, so not all of it need apply to this organism.

Reactions:
- 1-Hydroxymethylnaphthalene => 1-Naphthaldehyde. 1-Hydroxymethylnaphthalene + NAD+ <=> 1-Naphthaldehyde + NADH + H+ (R06917, EC 1.1.1.1). Catalysed by acetaldehyde dehydrogenase / alcohol dehydrogenase: BTM20_06315.
- (2-Naphthyl)methanol => 2-Naphthaldehyde. (2-Naphthyl)methanol + NAD+ <=> 2-Naphthaldehyde + NADH + H+ (R06927, EC 1.1.1.1). Catalysed by acetaldehyde dehydrogenase / alcohol dehydrogenase: BTM20_06315.

This pathway is Naphthalene degradation - Clostridium chauvoei.
KEGG pathway cchv00626
Class: Metabolism > Xenobiotics biodegradation and metabolism
